Organism: Shimia abyssi. Proteins placed by automatic annotation (unreviewed entries).

Member: 3-hydroxyisobutyrate dehydrogenase (EC 1.1.1.31). Genes: CLV88_103272 (A0A2P8FFY5)
  3-hydroxy-2-methylpropanoate + NAD(+) = 2-methyl-3-oxopropanoate + NADH + H(+) [RHEA:17681]

Pathway: L-valine degradation (amino-acid degradation) in Shimia abyssi.
